# Pyrimidine metabolism - Neoundibacterium parvum
KEGG pathway upv00240
Organism: Neoundibacterium parvum (Prokaryotes > Bacteria > Betaproteobacteria > Neoundibacterium)
The steps and any description are KEGG's general ones. This genome's genes are matched to them by orthology.
Class: Metabolism > Nucleotide metabolism

[Pyrimidine degradation, uracil => beta-alanine, thymine => 3-aminoisobutanoate (module M00046, complete in this genome)]
1. Uracil <=> 5,6-Dihydrouracil. 5,6-Dihydrouracil + NAD+ <=> Uracil + NADH + H+ (R00977, EC 1.3.1.1). Catalysed by dihydropyrimidine dehydrogenase (NAD+) subunit PreT: EJN92_05340; dihydropyrimidine dehydrogenase (NAD+) subunit PreA: preA (EJN92_05345).
2. 5,6-Dihydrouracil <=> 3-Ureidopropionate. 5,6-Dihydrouracil + H2O <=> 3-Ureidopropionate (R02269, EC 3.5.2.2). Catalysed by dihydropyrimidinase: hydA (EJN92_05355).
3. 3-Ureidopropionate => beta-Alanine. 3-Ureidopropionate + H2O <=> beta-Alanine + CO2 + Ammonia (R00905, EC 3.5.1.6). Catalysed by beta-ureidopropionase: EJN92_19880; beta-ureidopropionase / N-carbamoyl-L-amino-acid hydrolase: EJN92_05360, EJN92_07495.
4. New starting compound: Thymine <=> (R)-5,6-Dihydrothymine. (R)-5,6-Dihydrothymine + NAD+ <=> Thymine + NADH + H+ (R11026, EC 1.3.1.1). Catalysed by dihydropyrimidine dehydrogenase (NAD+) subunit PreT: EJN92_05340; dihydropyrimidine dehydrogenase (NAD+) subunit PreA: preA.
5. (R)-5,6-Dihydrothymine <=> (R)-3-Ureidoisobutyrate. (R)-5,6-Dihydrothymine + H2O <=> (R)-3-Ureidoisobutyrate (R03055, EC 3.5.2.2). Catalysed by dihydropyrimidinase: hydA.
6. (R)-3-Ureidoisobutyrate => (R)-3-Amino-2-methylpropanoate. (R)-3-Ureidoisobutyrate + H2O <=> (R)-3-Amino-2-methylpropanoate + CO2 + Ammonia (R04666, EC 3.5.1.6). Catalysed by beta-ureidopropionase: EJN92_19880; beta-ureidopropionase / N-carbamoyl-L-amino-acid hydrolase: EJN92_05360, EJN92_07495.

[Pyrimidine deoxyribonucleotide biosynthesis, UDP => dTTP (module M00938, complete in this genome)]
1. UDP => dUDP. dUDP + Thioredoxin disulfide + H2O <=> Thioredoxin + UDP (R02018, EC 1.17.4.1). Catalysed by ribonucleoside-diphosphate reductase alpha chain: EJN92_05040, EJN92_14250; ribonucleoside-diphosphate reductase beta chain: EJN92_05035.
2. dUDP <=> dUTP. ATP + dUDP <=> ADP + dUTP (R02331, EC 2.7.4.6). Catalysed by nucleoside-diphosphate kinase: EJN92_00595.
3. dUTP => dUMP. dUTP + H2O <=> dUMP + Diphosphate (R02100, EC 3.6.1.23). Catalysed by dUTP diphosphatase: EJN92_21190.
4. dUMP => dTMP. dUMP + 5,10-Methylenetetrahydrofolate <=> Dihydrofolate + dTMP (R02101, EC 2.1.1.45). Catalysed by thymidylate synthase: EJN92_17005.
5. dTMP => dTDP. ATP + dTMP <=> ADP + dTDP (R02094, EC 2.7.4.9). Catalysed by dTMP kinase: EJN92_17415.
6. dTDP <=> dTTP. ATP + dTDP <=> ADP + dTTP (R02093, EC 2.7.4.6). Catalysed by nucleoside-diphosphate kinase: EJN92_00595.

[Pyrimidine ribonucleotide biosynthesis, UMP => UDP/UTP,CDP/CTP (module M00052, complete in this genome)]
1. UMP <=> UDP. ATP + UMP <=> ADP + UDP (R00158, EC 2.7.4.22). Catalysed by uridylate kinase: EJN92_17490.
2. UDP <=> UTP. ATP + UDP <=> ADP + UTP (R00156, EC 2.7.4.6). Catalysed by nucleoside-diphosphate kinase: EJN92_00595.
3. UTP => CTP. ATP + UTP + Ammonia <=> ADP + Orthophosphate + CTP (R00571, EC 6.3.4.2). Catalysed by CTP synthase: EJN92_19590. Alternatively: ATP + UTP + L-Glutamine + H2O <=> ADP + Orthophosphate + CTP + L-Glutamate (R00573, EC 6.3.4.2). Catalysed by CTP synthase: EJN92_19590.
4. CTP <=> CDP. ATP + CDP <=> ADP + CTP (R00570, EC 2.7.4.6). Catalysed by nucleoside-diphosphate kinase: EJN92_00595.

[Deoxyribonucleotide biosynthesis, ADP/GDP/CDP/UDP => dATP/dGTP/dCTP/dUTP (module M00053, complete in this genome)]
1. ADP => dADP. dADP + Thioredoxin disulfide + H2O <=> Thioredoxin + ADP (R02017, EC 1.17.4.1). Catalysed by ribonucleoside-diphosphate reductase alpha chain: EJN92_05040, EJN92_14250; ribonucleoside-diphosphate reductase beta chain: EJN92_05035.
2. dADP => dATP. ATP + dADP <=> ADP + dATP (R01137, EC 2.7.4.6). Catalysed by nucleoside-diphosphate kinase: EJN92_00595.
3. New starting compound: GDP => dGDP. dGDP + Thioredoxin disulfide + H2O <=> GDP + Thioredoxin (R02019, EC 1.17.4.1). Catalysed by ribonucleoside-diphosphate reductase alpha chain: EJN92_05040, EJN92_14250; ribonucleoside-diphosphate reductase beta chain: EJN92_05035.
4. dGDP => dGTP. ATP + dGDP <=> ADP + dGTP (R01857, EC 2.7.4.6). Catalysed by nucleoside-diphosphate kinase: EJN92_00595.
5. New starting compound: CDP => dCDP. dCDP + Thioredoxin disulfide + H2O <=> Thioredoxin + CDP (R02024, EC 1.17.4.1). Catalysed by ribonucleoside-diphosphate reductase alpha chain: EJN92_05040, EJN92_14250; ribonucleoside-diphosphate reductase beta chain: EJN92_05035.
6. dCDP <=> dCTP. ATP + dCDP <=> ADP + dCTP (R02326, EC 2.7.4.6). Catalysed by nucleoside-diphosphate kinase: EJN92_00595.
7. New starting compound: UDP => dUDP. Reaction R02018 (EJN92_05040, EJN92_14250, EJN92_05035), as in step 1 of module M00938.
8. dUDP <=> dUTP. Reaction R02331 (EJN92_00595), as in step 2 of module M00938.

[De novo pyrimidine biosynthesis, glutamine (+ PRPP) => UMP (module M00051, partly present)]
1. L-Glutamine => Carbamoyl phosphate. 2 ATP + L-Glutamine + HCO3- + H2O <=> 2 ADP + Orthophosphate + L-Glutamate + Carbamoyl phosphate (R00575, EC 6.3.5.5). Catalysed by carbamoyl-phosphate synthase large subunit: EJN92_19440; carbamoyl-phosphate synthase small subunit: EJN92_19435.
2. Carbamoyl phosphate => N-Carbamoyl-L-aspartate. Carbamoyl phosphate + L-Aspartate <=> Orthophosphate + N-Carbamoyl-L-aspartate (R01397, EC 2.1.3.2). Catalysed by aspartate carbamoyltransferase catalytic subunit: EJN92_14710.
3. N-Carbamoyl-L-aspartate <=> (S)-Dihydroorotate. (S)-Dihydroorotate + H2O <=> N-Carbamoyl-L-aspartate (R01993, EC 3.5.2.3). Catalysed by dihydroorotase: EJN92_13080, EJN92_14715.
4. (S)-Dihydroorotate <=> Orotate. (S)-Dihydroorotate + Quinone <=> Orotate + Hydroquinone (R01868, EC 1.3.5.2). Catalysed by dihydroorotate dehydrogenase: EJN92_03065.
5. Orotate + 5-Phospho-alpha-D-ribose 1-diphosphate <=> Orotidine 5'-phosphate. Orotidine 5'-phosphate + Diphosphate <=> Orotate + 5-Phospho-alpha-D-ribose 1-diphosphate (R01870, EC 2.4.2.10). Catalysed by orotate phosphoribosyltransferase: EJN92_06690.
6. Orotidine 5'-phosphate => UMP. Orotidine 5'-phosphate <=> UMP + CO2 (R00965, EC 4.1.1.23). Catalysed by orotidine-5'-phosphate decarboxylase: pyrF (EJN92_16840).

[Further reactions]
  3-Oxopropanoate => 3-Hydroxypropanoate. 3-Hydroxypropanoate + NADP+ <=> 3-Oxopropanoate + NADPH + H+ (R09289, EC 1.1.1.-). Catalysed by 3-hydroxypropanoate dehydrogenase: EJN92_20750; 3-hydroxy acid dehydrogenase / malonic semialdehyde reductase: EJN92_13705.
  Uracil => UMP. UMP + Diphosphate <=> Uracil + 5-Phospho-alpha-D-ribose 1-diphosphate (R00966, EC 2.4.2.9). Catalysed by uracil phosphoribosyltransferase: EJN92_18575; pyrimidine operon attenuation protein / uracil phosphoribosyltransferase: pyrR (EJN92_14705).
  UMP => Uridine. UMP + H2O <=> Uridine + Orthophosphate (R00963, EC 3.1.3.5). Catalysed by 5'-nucleotidase: EJN92_06885, EJN92_15720; 5'/3'-nucleotidase: surE (EJN92_17210).
  Uridine <=> Uracil. Uridine + Orthophosphate <=> Uracil + alpha-D-Ribose 1-phosphate (R01876, EC 2.4.2.2). Catalysed by purine/pyrimidine-nucleoside phosphorylase: EJN92_16655.
  dUMP => dUDP. ATP + dUMP <=> ADP + dUDP (R02098, EC 2.7.4.9). Catalysed by dTMP kinase: EJN92_17415.
  dUMP => Deoxyuridine. dUMP + H2O <=> Deoxyuridine + Orthophosphate (R02102, EC 3.1.3.5). Catalysed by 5'-nucleotidase: EJN92_06885, EJN92_15720; 5'/3'-nucleotidase: surE.
  Deoxyuridine => dUMP. ATP + Deoxyuridine <=> ADP + dUMP (R02099, EC 2.7.1.21). Catalysed by thymidine kinase: EJN92_08155.
  dTMP => Thymidine. dTMP + H2O <=> Thymidine + Orthophosphate (R01569, EC 3.1.3.5). Catalysed by 5'-nucleotidase: EJN92_06885, EJN92_15720; 5'/3'-nucleotidase: surE.
  Thymidine => dTMP. ATP + Thymidine <=> ADP + dTMP (R01567, EC 2.7.1.21). Catalysed by thymidine kinase: EJN92_08155.
  Thymidine <=> Thymine + 2-Deoxy-D-ribose 1-phosphate. Thymidine + Orthophosphate <=> Thymine + 2-Deoxy-D-ribose 1-phosphate (R01570, EC 2.4.2.2). Catalysed by purine/pyrimidine-nucleoside phosphorylase: EJN92_16655.
  dTTP => dTMP. dTTP + H2O <=> dTMP + Diphosphate (R11323, EC 3.6.1.-). Catalysed by nucleoside triphosphate pyrophosphatase: EJN92_03720.
  UTP => UMP. UTP + H2O <=> UMP + Diphosphate (R00662, EC 3.6.1.-). Catalysed by nucleoside triphosphate pyrophosphatase: EJN92_03720; UTP pyrophosphatase: EJN92_09050.
  UTP => dUTP. UTP + Formate <=> dUTP + CO2 + H2O (R11635, EC 1.1.98.6). Catalysed by ribonucleoside-triphosphate reductase (formate): EJN92_11660.
  CTP => CMP. CTP + H2O <=> CMP + Diphosphate (R00515, EC 3.6.1.-). Catalysed by nucleoside triphosphate pyrophosphatase: EJN92_03720.
  Cytosine => Uracil. Cytosine + H2O <=> Uracil + Ammonia (R00974, EC 3.5.4.1). Catalysed by cytosine/creatinine deaminase: EJN92_05015.
  Cytosine <=> Cytidine. Cytidine + Orthophosphate <=> Cytosine + alpha-D-Ribose 1-phosphate (R02296, EC 2.4.2.2). Catalysed by purine/pyrimidine-nucleoside phosphorylase: EJN92_16655.
  CMP => Cytidine. CMP + H2O <=> Cytidine + Orthophosphate (R00511, EC 3.1.3.5). Catalysed by 5'-nucleotidase: EJN92_06885, EJN92_15720; 5'/3'-nucleotidase: surE.
  CMP <=> CDP. ATP + CMP <=> ADP + CDP (R00512, EC 2.7.4.25). Catalysed by CMP/dCMP kinase: EJN92_13970.
  dCMP => Deoxycytidine. dCMP + H2O <=> Deoxycytidine + Orthophosphate (R01664, EC 3.1.3.5). Catalysed by 5'-nucleotidase: EJN92_06885, EJN92_15720; 5'/3'-nucleotidase: surE.
  dCMP <=> dCDP. ATP + dCMP <=> ADP + dCDP (R01665, EC 2.7.4.25). Catalysed by CMP/dCMP kinase: EJN92_13970.
  2'-Deoxy-5-hydroxymethylcytidine-5'-diphosphate => 2'-Deoxy-5-hydroxymethylcytidine-5'-triphosphate. 2'-Deoxy-5-hydroxymethylcytidine-5'-diphosphate + ATP <=> 2'-Deoxy-5-hydroxymethylcytidine-5'-triphosphate + ADP (R00139, EC 2.7.4.6). Catalysed by nucleoside-diphosphate kinase: EJN92_00595.
  Deoxycytidine => Deoxyuridine. Deoxycytidine + H2O <=> Deoxyuridine + Ammonia (R02485, EC 3.5.4.5). Catalysed by cytidine deaminase: EJN92_05060.
  dCTP => dUTP. dCTP + H2O <=> dUTP + Ammonia (R02325, EC 3.5.4.13). Catalysed by dCTP deaminase: EJN92_16975.
  Cytidine => Uridine. Cytidine + H2O <=> Uridine + Ammonia (R01878, EC 3.5.4.5). Catalysed by cytidine deaminase: EJN92_05060.
  CTP => dCTP. CTP + Formate <=> dCTP + CO2 + H2O (R11636, EC 1.1.98.6). Catalysed by ribonucleoside-triphosphate reductase (formate): EJN92_11660.
  5-Methylcytosine => Thymine. 5-Methylcytosine + H2O <=> Thymine + Ammonia (R01411, EC 3.5.4.1). Catalysed by cytosine/creatinine deaminase: EJN92_05015.
  2',3'-Cyclic UMP => 3'-UMP. 2',3'-Cyclic UMP + H2O <=> 3'-UMP (R03538, EC 3.1.4.16). Catalysed by 2',3'-cyclic-nucleotide 2'-phosphodiesterase / 3'-nucleotidase: EJN92_06215.
  3'-UMP => Uridine. 3'-UMP + H2O <=> Uridine + Orthophosphate (R01877, EC 3.1.3.6). Catalysed by 2',3'-cyclic-nucleotide 2'-phosphodiesterase / 3'-nucleotidase: EJN92_06215; 5'/3'-nucleotidase: surE.
  2',3'-Cyclic CMP => 3'-CMP. 2',3'-Cyclic CMP + H2O <=> 3'-CMP (R03929, EC 3.1.4.16). Catalysed by 2',3'-cyclic-nucleotide 2'-phosphodiesterase / 3'-nucleotidase: EJN92_06215.
  3'-CMP => Cytidine. 3'-CMP + H2O <=> Cytidine + Orthophosphate (R02370, EC 3.1.3.6). Catalysed by 2',3'-cyclic-nucleotide 2'-phosphodiesterase / 3'-nucleotidase: EJN92_06215; 5'/3'-nucleotidase: surE.

[Modules complete in this genome]
  Pyrimidine degradation, uracil => beta-alanine, thymine => 3-aminoisobutanoate (M00046)
  Pyrimidine ribonucleotide biosynthesis, UMP => UDP/UTP,CDP/CTP (M00052)
  Deoxyribonucleotide biosynthesis, ADP/GDP/CDP/UDP => dATP/dGTP/dCTP/dUTP (M00053)
  Pyrimidine deoxyribonucleotide biosynthesis, UDP => dTTP (M00938)
